RNA degradation - Xanthomonas indica
KEGG pathway xin03018
Organism: Xanthomonas indica (Prokaryotes > Bacteria > other Gammaproteobacteria > Xanthomonas)
Derived from the reference map by orthology, which does not show that the pathway is active here.
Only part of this genome's gene assignments is listed here.
Class: Genetic Information Processing > Folding, sorting and degradation

The correct processing, quality control and turnover of cellular RNA molecules are critical to many aspects in the expression of genetic information. In eukaryotes, two major pathways of mRNA decay exist and both pathways are initiated by poly(A) shortening of the mRNA. In the 5' to 3' pathway, this is followed by decapping which then permits the 5' to 3' exonucleolytic degradation of transcripts. In the 3' to 5' pathway, the exosome, a large multisubunit complex, plays a key role. The exosome exists in archaeal cells, too. In bacteria, endoribonuclease E, a key enzyme involved in RNA decay and processing, organizes a protein complex called degradosome. RNase E or R interacts with the phosphate-dependent exoribonuclease polynucleotide phosphorylase, DEAD-box helicases, and additional factors in the RNA-degrading complex.

Genes
- ppk1 (Q7W82_07815): polyphosphate kinase [K00937; EC 2.7.4.1]
- pnp (Q7W82_10030): polyribonucleotide nucleotidyltransferase [K00962; EC 2.7.7.8]
- pcnB (Q7W82_12175): poly(A) polymerase [K00970; EC 2.7.7.19]
- eno (Q7W82_11845): enolase 1/2/3 [K01689; EC 4.2.1.11]
- rho (Q7W82_20415): transcription termination factor Rho [K03628]
- recQ (Q7W82_17470): ATP-dependent DNA helicase RecQ [K03654; EC 5.6.2.4]
- hfq (Q7W82_11950): host factor-I protein [K03666]
- rhlB (Q7W82_20405): ATP-dependent RNA helicase RhlB [K03732; EC 5.6.2.7]
- dnaK (Q7W82_14690): molecular chaperone DnaK [K04043]
- groL (Q7W82_04805): chaperonin GroEL [K04077; EC 5.6.1.7]
- Q7W82_10830: DEAD/DEAH box helicase [K05592; EC 5.6.2.7]
- rnr (Q7W82_16055): ribonuclease R [K12573; EC 3.1.13.1]
- ppk2 (Q7W82_07235): polyphosphate kinase [K22468; EC 2.7.4.34]
